Organism: Pseudomonas lini. Proteins placed by automatic annotation (unreviewed entries).

Member: D-glycero-beta-D-manno-heptose 1-phosphate adenylyltransferase (EC 2.7.7.70); D-glycero-beta-D-manno-heptose-7-phosphate kinase (EC 2.7.1.167). Genes: hldE (SAMN04490191_0517, A0A0J6K6Y6)
  D-glycero-beta-D-manno-heptose 1-phosphate + ATP + H(+) = ADP-D-glycero-beta-D-manno-heptose + diphosphate [RHEA:27465]
  D-glycero-beta-D-manno-heptose 7-phosphate + ATP = D-glycero-beta-D-manno-heptose 1,7-bisphosphate + ADP + H(+) [RHEA:27473]
Member: lipid IVA 3-deoxy-D-manno-octulosonic acid transferase (EC 2.4.99.12). Genes: SAMN04490191_0511 (A0A0J6HB89)
  lipid IVA (E. coli) + CMP-3-deoxy-beta-D-manno-octulosonate = alpha-Kdo-(2->6)-lipid IVA (E. coli) + CMP + H(+) [RHEA:28066]
Other members. Genes: SAMN04490191_0531 (A0A0J6HB72)

Pathway: LPS core biosynthesis (bacterial outer membrane biogenesis) in Pseudomonas lini.
